Organism: Lacisediminihabitans profunda. Proteins placed by automatic annotation (unreviewed entries).

Member: glucuronate isomerase (EC 5.3.1.12). Genes: uxaC (FVP33_05670, A0A5C8UR80)
  D-glucuronate = D-fructuronate [RHEA:13049]

Pathway: pentose and glucuronate interconversion (carbohydrate metabolism) in Lacisediminihabitans profunda.
